Pathway: Virion - Flavivirus and Alphavirus - Nematolebias whitei (Rio pearlfish)
KEGG pathway nwh03264
Organism: Nematolebias whitei (Rio pearlfish) (Eukaryotes > Animals > Fishes > other Teleostei)
Derived from the reference map by orthology, which does not show that the pathway is active here.
Class: Genetic Information Processing > Information processing in viruses

Genes
tyro3 (119427217): tyrosine-protein kinase receptor TYRO3 [K05116; EC 2.7.10.1]
phb1 (119421886): prohibitin [K17080]
